Organism: Oryza meridionalis
Source: OmeridionalisCyc enzyme list, placed on PMN pathways by enzyme name (computationally predicted pathway/genome database)

Reaction steps:
1. 5-amino-1-(5-phospho-β-D-ribosyl)imidazole + CO2 <=> 2 H+ + 5-amino-1-(5-phospho-D-ribosyl)imidazole-4-carboxylate (EC 4.1.1.21)
   enzyme: phosphoribosylaminoimidazole carboxylase, encoded by OMERI01G06480
2. ATP + 5-amino-1-(5-phospho-D-ribosyl)imidazole-4-carboxylate + L-aspartate => H+ + ADP + phosphate + 5'-phosphoribosyl-4-(N-succinocarboxamide)-5-aminoimidazole (EC 6.3.2.6)
   no enzyme is linked to this step in the database
3. 5'-phosphoribosyl-4-(N-succinocarboxamide)-5-aminoimidazole => fumarate + 5-amino-1-(5-phospho-D-ribosyl)imidazole-4-carboxamide (EC 4.3.2.2)
   enzyme: 5'-phosphoribosyl-4-(N-succinocarboxamide)-5-aminoimidazole lyase, encoded by OMERI03G13800
4. an N10-formyltetrahydrofolate + 5-amino-1-(5-phospho-D-ribosyl)imidazole-4-carboxamide => a tetrahydrofolate + 5-formamido-1-(5-phospho-D-ribosyl)-imidazole-4-carboxamide (EC 2.1.2.3)
   enzyme: AICAR transformylase, encoded by OMERI08G06090
5. 5-formamido-1-(5-phospho-D-ribosyl)-imidazole-4-carboxamide => IMP + H2O (EC 3.5.4.10)
   enzyme: IMP cyclohydrolase, encoded by OMERI08G06090

Genes (3): OMERI01G06480, OMERI03G13800, OMERI08G06090

This is the pathway inosine-5'-phosphate biosynthesis II

Identifier: PWY-6124
Synonyms: IMP biosynthesis II
Pathway class: Inosine-5'-phosphate Biosynthesis
Part of: superpathway of purine nucleotides de novo biosynthesis I
Linked pathways: 5-amino-1-(5-phospho-β-D-ribosyl)imidazole -> 5-Aminoimidazole Ribonucleotide Biosynthesis
Evidence in the reference record: computational

Summary (from the reference record of this pathway):
Summary from MetaCyc: De novo biosynthesis of purines starts with the synthesis of IMP, which can be converted to all other purines. In the bacterium Escherichia coli IMP is synthesized from 5-amino-1-(5-phospho-β-D-ribosyl)imidazole in 6 steps (see inosine-5'-phosphate biosynthesis I). In eukaryotes the pathway consists of only 5 steps. The difference is in the first two steps, which are replaced in eukaryotes with a single reaction. The first 3 steps of this pathway are catalyzed in the yeast Saccharomyces cerevisiae by individual enzymes, while the last two steps are catalyzed by a single multifunctional enzyme|. Saccharomyces cerevisiae possesses two isozymes of the multifunctional enzyme, encoded by the ADE16 and ADE17 genes. While these isozymes are indistinguishable with respect to activity, cellular location and subunit structure, they do differ in expression levels, and Ade17 is the major isozyme, accounting for approximately 90% activity[PMID 10877846, 9143321].
